L-proline biosynthesis in Paenibacillus lentus

Class: Amino-acid biosynthesis. Proteins placed by automatic annotation (unreviewed entries).

Sub-pathway: L-glutamate 5-semialdehyde from L-glutamate
Step 1 of 2: glutamate 5-kinase (EC 2.7.2.11). Genes: proB (EIM92_14640, A0A3Q8S5B7)
  L-glutamate + ATP = L-glutamyl 5-phosphate + ADP [RHEA:14877]
Step 2 of 2: glutamate-5-semialdehyde dehydrogenase (EC 1.2.1.41). Genes: proA (EIM92_14635, A0A3S8RWH9)
  L-glutamate 5-semialdehyde + phosphate + NADP(+) = L-glutamyl 5-phosphate + NADPH + H(+) [RHEA:19541]

Sub-pathway: L-proline from L-glutamate 5-semialdehyde
Step 1 of 1: pyrroline-5-carboxylate reductase (EC 1.5.1.2). Genes: proC (EIM92_14630, A0A3Q8SC76), proC (EIM92_12055, A0A3S8RV62)
  L-proline + NAD(+) = (S)-1-pyrroline-5-carboxylate + NADH + 2 H(+) [RHEA:14105]
  L-proline + NADP(+) = (S)-1-pyrroline-5-carboxylate + NADPH + 2 H(+) [RHEA:14109]
